Organism: Neorhizobium galegae bv. orientalis HAMBI 540, genome GCF_000731315.1 (Alphaproteobacteria); 12 of 16 orthologous groups of one pathway present.

- RsmA, 16S rRNA A1518 and A1519 N6-dimethyltransferase RsmA/KsgA/DIM1 (COG0030; EC 2.1.1.182): RG540_RS05200 (WP_038585375.1, 277 aa)
- RsmB, 16S rRNA C967 or C1407 C5-methylase, RsmB/RsmF family (COG0144; EC 2.1.1.176): RG540_RS19915 (WP_080724989.1, 472 aa), RG540_RS22250 (WP_038592620.1, 429 aa)
- RsmC, 16S rRNA G1207 or 23S rRNA G1835 methylase RsmC/RlmG (COG2813; EC 2.1.1.172;EC 2.1.1.174): RG540_RS20785 (WP_038591927.1, 335 aa)
- RsmD, 16S rRNA G966 N2-methylase RsmD (COG0742; EC 2.1.1.171): RG540_RS02140 (WP_038540301.1, 186 aa)
- RsmE, 16S rRNA U1498 N3-methylase RsmE (COG1385; EC 2.1.1.193): RG540_RS01575 (WP_038583920.1, 245 aa)
- RsmG, 16S rRNA G527 N7-methylase RsmG (COG0357; EC 2.1.1.170): RG540_RS19980 (WP_038591570.1, 205 aa)
- RmsH, 16S rRNA C1402 N4-methylase RsmH (COG0275; EC 2.1.1.199): RG540_RS10825 (WP_038587607.1, 341 aa)
- RsmI, 16S rRNA C1402 (ribose-2'-O) methylase RsmI (COG0313; EC 2.1.1.198): RG540_RS22315 (WP_038592639.1, 306 aa)
- RimM, 16S rRNA maturation factor RimM (COG0806): RG540_RS18535 (WP_038546686.1, 188 aa)
- RsuA, 16S rRNA U516 or 23S rRNA U2605 pseudouridylate synthase RsuA (COG1187; EC 5.4.99.19): RG540_RS02135 (WP_051909221.1, 742 aa)
- YbeY, 16S rRNA maturation RNase YbeY (COG0319): RG540_RS00210 (WP_038583405.1, 169 aa)
- RlmE, 16S rRNA U1369 methylase RlmE/FtsJ (COG0293): RG540_RS01515 (WP_038583888.1, 269 aa)
Not found in this genome: IMP4 (COG2136), Nop10 (COG2260), Tsr3 (COG2042), GAR1 (COG3277)

Pathway or system: 16S rRNA modification.
